Organism: Manihot esculenta
Source: MapMan bin assignment (MapMan store resource 540)

Subgroup 1 (2):
LOC110618141 LOC110630666

Regulatory diphthamide-modification (9):
LOC110600059, LOC110604486, LOC110611725, LOC110613914, LOC110616237, LOC110616717, LOC110619926, LOC110621217, LOC110622064

MapMan bin: Protein biosynthesis > translation elongation > eEF2 mRNA-translocation factor activity
Identifier: 17.4.2
Parent bin: Protein biosynthesis > translation elongation
Child terms with annotated genes: Protein biosynthesis > translation elongation > eEF2 mRNA-translocation factor activity > mRNA-translocation factor (eEF2) (2); Protein biosynthesis > translation elongation > eEF2 mRNA-translocation factor activity > regulatory eEF2 diphthamide-modification (9)
